L-lysine biosynthesis via DAP pathway in Gemmatimonas groenlandica

Class: Amino-acid biosynthesis. Proteins placed by automatic annotation (unreviewed entries).

Sub-pathway: (S)-tetrahydrodipicolinate from L-aspartate
Step 1 of 4: aspartate kinase (EC 2.7.2.4). Genes: lysC (HKW67_05075, A0A6M4IJX9)
  L-aspartate + ATP = 4-phospho-L-aspartate + ADP [RHEA:23776]
Step 1 of 4: aspartate kinase (EC 2.7.2.4); homoserine dehydrogenase (EC 1.1.1.3). Genes: thrA (HKW67_07630, A0A6M4IKY5)
  L-aspartate + ATP = 4-phospho-L-aspartate + ADP [RHEA:23776]
  L-homoserine + NADP(+) = L-aspartate 4-semialdehyde + NADPH + H(+) [RHEA:15761]
  L-homoserine + NAD(+) = L-aspartate 4-semialdehyde + NADH + H(+) [RHEA:15757]
Step 3 of 4: 4-hydroxy-tetrahydrodipicolinate synthase (EC 4.3.3.7). Genes: dapA (HKW67_05085, A0A6M4IPY1)
  L-aspartate 4-semialdehyde + pyruvate = (2S,4S)-4-hydroxy-2,3,4,5-tetrahydrodipicolinate + H2O + H(+) [RHEA:34171]
Step 4 of 4: 4-hydroxy-tetrahydrodipicolinate reductase (EC 1.17.1.8). Genes: dapB (HKW67_05080, A0A6M4IRQ2)
  (S)-2,3,4,5-tetrahydrodipicolinate + NADP(+) + H2O = (2S,4S)-4-hydroxy-2,3,4,5-tetrahydrodipicolinate + NADPH + H(+) [RHEA:35331]
  (S)-2,3,4,5-tetrahydrodipicolinate + NAD(+) + H2O = (2S,4S)-4-hydroxy-2,3,4,5-tetrahydrodipicolinate + NADH + H(+) [RHEA:35323]

Sub-pathway: DL-2,6-diaminopimelate from LL-2,6-diaminopimelate
Step 1 of 1: diaminopimelate epimerase (EC 5.1.1.7). Genes: dapF (HKW67_05985, A0A6M4IMG3)
  (2S,6S)-2,6-diaminopimelate = meso-2,6-diaminopimelate [RHEA:15393]

Sub-pathway: L-lysine from DL-2,6-diaminopimelate
Step 1 of 1: diaminopimelate decarboxylase (EC 4.1.1.20). Genes: lysA (HKW67_05275, A0A6M4IV91)
  meso-2,6-diaminopimelate + H(+) = L-lysine + CO2 [RHEA:15101]
